Lipoprotein biosynthesis (signal peptide cleavage) in Phormidium nigroviride PCC 7112

Class: Protein modification. Proteins placed by automatic annotation (unreviewed entries).

Other members. Genes: lspA (Osc7112_3161, K9VJ88)
